Malonyl-CoA biosynthesis in Sulfitobacter noctilucicola

Class: Lipid metabolism. Proteins placed by automatic annotation (unreviewed entries).

Sub-pathway: malonyl-CoA from acetyl-CoA
Step 1 of 1: biotin carboxylase (EC 6.3.4.14). Genes: GGR93_003418 (A0A7W6Q789)
  N(6)-biotinyl-L-lysyl-[protein] + hydrogencarbonate + ATP = N(6)-carboxybiotinyl-L-lysyl-[protein] + ADP + phosphate + H(+) [RHEA:13501]
Step 1 of 1: acetyl-CoA carboxytransferase (EC 2.1.3.15). Genes: accD (GGR93_000162, A0A7W6M6I5), accA (GGR93_000777, A0A7W6M7Q8)
  N(6)-carboxybiotinyl-L-lysyl-[protein] + acetyl-CoA = N(6)-biotinyl-L-lysyl-[protein] + malonyl-CoA [RHEA:54728]
